Protein homeostasis > proteolysis > metallopeptidase activities > FtsH endopeptidase activities > FtsH mitochondrial protease complexes > FtsH3/10 matrix-AAA protease heterodimers > component Fts3/10
Sequoiadendron giganteum, MapMan bin assignment (PLAZA 5.0)

Identifier: 19.4.5.8.1.2.1
Parent bin: Protein homeostasis > proteolysis > metallopeptidase activities > FtsH endopeptidase activities > FtsH mitochondrial protease complexes > FtsH3/10 matrix-AAA protease heterodimers

Genes assigned to this bin (1):
- SEGI_12855
